Heme O biosynthesis in Caballeronia arationis

Class: Porphyrin-containing compound metabolism. Proteins placed by automatic annotation (unreviewed entries).

Sub-pathway: heme O from protoheme
Step 1 of 1: heme o synthase (EC 2.5.1.141). Genes: ctaB (SAMN05446927_6151, A0A7Z7IBH6)
  heme b + (2E,6E)-farnesyl diphosphate + H2O = Fe(II)-heme o + diphosphate [RHEA:28070]
